One subsystem of EMBL GEMs Flavobacterium subsaxonicum WB 4 1 42 DSM 21790, a genome-scale metabolic model of Flavobacterium subsaxonicum WB 4 1 42 DSM 21790: 16 reactions and 10 genes.
The model file names no subsystems; reactions are grouped by the subsystem or pathway that their identifiers have in BiGG, VMH, KEGG or MetaCyc, so a group may be only a fragment of its pathway.

reaction | equation | compartment | EC | gene rule | PMID
Lysine oxygenase | L-Lysine + O2 → CO2 + H+ + H2O + 5-Aminopentanamide | cytosol | 1.13.12.2 | WP_026990936.1 | -
APENTAMAH | H2O + 5-Aminopentanamide → 5-Aminopentanoate + Ammonia | cytosol | 3.5.1.30 | WP_035739296.1 | -
5-aminopentanoate:2-oxoglutarate aminotransferase | 2-Oxoglutarate + 5-Aminopentanoate ⇌ L-Glutamate + 5-Oxopentanoate | cytosol | 2.6.1.48 | - | -
2 aminoadipate transaminase | L-Glutamate + 2 Oxoadipate ⇌ 2-Oxoglutarate + L 2 Aminoadipate | cytosol | 2.6.1.39 | - | -
D Lysine2 oxoglutarate aminotransferase | 2-Oxoglutarate + D-Lysine ⇌ D-Glutamate + 6-Amino-2-oxohexanoate | cytosol | - | - | -
PPD2CSPp spontaneous cyclization reaction | 6-Amino-2-oxohexanoate ⇌ H2O + Delta1-Piperideine-2-carboxylate | cytosol | - | - | -
L PipecolateNADP 2 oxidoreductase | H+ + NADPH + Delta1-Piperideine-2-carboxylate → NADP+ + L-Pipecolate | cytosol | 1.5.1.21 | - | -
L Pipecolateoxygen 1 6 oxidoreductase | O2 + L-Pipecolate → H+ + Hydrogen peroxide + 2,3,4,5-Tetrahydropyridine-2-carboxylate | cytosol | 1.5.3.7 | - | -
AAPSAS | H+ + H2O + 2,3,4,5-Tetrahydropyridine-2-carboxylate ⇌ L 2 Aminoadipate 6 semialdehyde | cytosol | 1.2.1.31, 1.4.1.18 | - | -
L-aminoadipate-semialdehyde dehydrogenase (NADH) | H2O + NAD+ + L 2 Aminoadipate 6 semialdehyde → 2 H+ + NADH + L 2 Aminoadipate | cytosol | 1.2.1.31 | WP_026989795.1 | -
Glutarate-semialdehyde:NAD+ oxidoreductase | H2O + NAD+ + 5-Oxopentanoate → 2 H+ + NADH + Glutarate | cytosol | 1.2.1.20 | WP_026989984.1 or WP_026991592.1 or WP_026992563.1 | -
Glutaryl-CoA synthetase | ATP + CoA + Glutarate → ADP + Phosphate + Glutaryl-CoA | cytosol | 6.2.1.6 | WP_026992084.1 | -
Glutaryl-CoA dehydrogenase (citosol) | FAD + H+ + Glutaryl-CoA → Crotonoyl-CoA + CO2 + FADH2 | cytosol | 1.3.99.7 | WP_026991200.1 | -
Lysine racemase | L-Lysine ⇌ D-Lysine | cytosol | 5.1.1.9 | - | -
2 Oxoadipatelipoamde 2 oxidoreductase decarboxylating and acceptor succinylating | H+ + 2 Oxoadipate + Lipoamide → CO2 + S-Glutaryldihydrolipoamide | cytosol | 1.2.4.2 | WP_026991066.1 | -
Glutaryl CoAdihydrolipoamide S succinyltransferase | CoA + S-Glutaryldihydrolipoamide → Dihydrolipoamide + Glutaryl-CoA | cytosol | 2.3.1.61 | WP_026991065.1 | -

Genes: WP_026989795.1, WP_035739296.1, WP_026992084.1, WP_026991065.1, WP_026991200.1, WP_026990936.1, WP_026991066.1, WP_026989984.1, WP_026991592.1, WP_026992563.1

Subsystem: Lysine metabolism